Quorum sensing - Halalkalicoccus jeotgali
KEGG pathway hje02024
Organism: Halalkalicoccus jeotgali (Prokaryotes > Archaea > Methanobacteriota > Halalkalicoccus)
Derived from the reference map by orthology, which does not show that the pathway is active here.
Class: Cellular Processes > Cellular community - prokaryotes

[Genes]
HacjB3_03850: anthranilate synthase component I [K01657; EC 4.1.3.27]
HacjB3_03845: glutamine amidotransferase of anthranilate synthase [K01658; EC 4.1.3.27]
HacjB3_16426: phenazine biosynthesis protein PhzF family [K06998; EC 5.3.3.17]
HacjB3_15641: Extracellular ligand-binding receptor [K01999]
HacjB3_15646: inner-membrane translocator [K01997]
HacjB3_15651: inner-membrane translocator [K01998]
HacjB3_15656: ABC transporter related protein [K01995]
HacjB3_15661: ABC transporter related protein [K01996]
HacjB3_03490: beta-lactamase domain protein [K13075; EC 3.1.1.81]
HacjB3_04910: hydrolase (hydroxyacylglutathione hydrolase) 3 [K13075; EC 3.1.1.81]
HacjB3_04145: AMP-dependent synthetase and ligase [K01897; EC 6.2.1.3]
HacjB3_16291: AMP-dependent synthetase and ligase [K01897; EC 6.2.1.3]
HacjB3_00140: extracellular solute-binding protein family 5 [K02035]
HacjB3_01310: extracellular solute-binding protein family 5 [K02035]
HacjB3_02445: extracellular solute-binding protein family 5 [K02035]
HacjB3_01305: binding-protein-dependent transport systems inner membrane component [K02033]
HacjB3_02440: binding-protein-dependent transport systems inner membrane component [K02033]
HacjB3_12000: oligopeptide ABC transporter permease protein [K02033]
HacjB3_17718: binding-protein-dependent transport systems inner membrane component [K02033]
HacjB3_01300: ABC-type transport system permease protein (probable substrate dipeptides/oligopeptides) [K02034]
HacjB3_02435: binding-protein-dependent transport systems inner membrane component [K02034]
HacjB3_12005: oligopeptide transport system permease protein OppC [K02034]
HacjB3_17723: binding-protein-dependent transport systems inner membrane component [K02034]
HacjB3_01295: oligopeptide/dipeptide ABC transporter, ATPase subunit [K02031]
HacjB3_02450: dipeptide/oligopeptide/nickel ABC transporter ATP-binding protein [K02031]
HacjB3_12010: oligopeptide ABC transporter ATPase component [K02031]
HacjB3_17728: oligopeptide/dipeptide ABC transporter, ATPase subunit [K02031]
HacjB3_12015: oligopeptide/dipeptide ABC transporter, ATPase subunit [K02032]
HacjB3_05145: preprotein translocase subunit SecY [K03076]
HacjB3_01425: signal recognition particle-docking protein FtsY [K03110]
HacjB3_01445: signal recognition 54 kDa protein [K03106; EC 3.6.5.4]
